Organism: Glycine max
Source: MapMan bin assignment (PLAZA 5.0)

Genes assigned to this bin (7):
- LOC100807833 (5-methyltetrahydropteroyltriglutamate--homocysteine methyltransferase)
- LOC100811317 (5-methyltetrahydropteroyltriglutamate--homocysteine methyltransferase)
- LOC547643 (methionine synthase)
- LOC100802039 (putative cobalamin-independent methionine synthase)
- LOC100779947 (5-methyltetrahydropteroyltriglutamate--homocysteine methyltransferase 1)
- LOC100775388 (5-methyltetrahydropteroyltriglutamate--homocysteine methyltransferase)
- LOC100776541 (5-methyltetrahydropteroyltriglutamate--homocysteine methyltransferase 1)

MapMan bin: Amino acid metabolism > biosynthesis > aspartate family > aspartate-derived amino acids > methionine > L-homocysteine S-methyltransferase activities > methyl-tetrahydrofolate-dependent methionine synthase
Identifier: 4.1.2.2.6.2.1
Parent bin: Amino acid metabolism > biosynthesis > aspartate family > aspartate-derived amino acids > methionine > L-homocysteine S-methyltransferase activities
